L-histidine biosynthesis in Campylobacter estrildidarum

Class: Amino-acid biosynthesis. Proteins placed by automatic annotation (unreviewed entries).

Sub-pathway: L-histidine from 5-phospho-alpha-D-ribose 1-diphosphate
Step 5 of 9: imidazole glycerol-phosphate synthase (EC 4.3.2.10). Genes: CQA69_07195 (A0A4U7BE71)
  5-[(5-phospho-1-deoxy-D-ribulos-1-ylimino)methylamino]-1-(5-phospho-beta-D-ribosyl)imidazole-4-carboxamide + L-glutamine = D-erythro-1-(imidazol-4-yl)glycerol 3-phosphate + 5-amino-1-(5-phospho-beta-D-ribosyl)imidazole-4-carboxamide + L-glutamate + H(+) [RHEA:24793]
Step 5 of 9: imidazole glycerol-phosphate synthase (EC 4.3.2.10); glutaminase (EC 3.5.1.2). Genes: hisH (CQA69_07200, A0A4U7BHT6)
  5-[(5-phospho-1-deoxy-D-ribulos-1-ylimino)methylamino]-1-(5-phospho-beta-D-ribosyl)imidazole-4-carboxamide + L-glutamine = D-erythro-1-(imidazol-4-yl)glycerol 3-phosphate + 5-amino-1-(5-phospho-beta-D-ribosyl)imidazole-4-carboxamide + L-glutamate + H(+) [RHEA:24793]
  L-glutamine + H2O = L-glutamate + NH4(+) [RHEA:15889]
